Riboflavin metabolism - Leptodesmis sichuanensis
KEGG pathway lsc00740
Organism: Leptodesmis sichuanensis (Prokaryotes > Bacteria > Cyanobacteriota > Leptodesmis)
Genes are placed on KEGG's reference pathway by orthology. The organism may not use every step.
Class: Metabolism > Metabolism of cofactors and vitamins

Riboflavin biosynthesis, plants and bacteria, GTP => riboflavin/FMN/FAD (module M00125, partly present):
1) GTP => 2,5-Diamino-6-(5-phospho-D-ribosylamino)pyrimidin-4(3H)-one. GTP + 4 H2O <=> Formate + 2,5-Diamino-6-(5-phospho-D-ribosylamino)pyrimidin-4(3H)-one + 2 Orthophosphate (R00425, EC 3.5.4.25). Catalysed by 3,4-dihydroxy 2-butanone 4-phosphate synthase / GTP cyclohydrolase II: ribA (KIK02_01960).
2) 2,5-Diamino-6-(5-phospho-D-ribosylamino)pyrimidin-4(3H)-one => 5-Amino-6-(5'-phosphoribosylamino)uracil. 2,5-Diamino-6-(5-phospho-D-ribosylamino)pyrimidin-4(3H)-one + H2O <=> 5-Amino-6-(5'-phosphoribosylamino)uracil + Ammonia (R03459, EC 3.5.4.26). Catalysed by diaminohydroxyphosphoribosylaminopyrimidine deaminase / 5-amino-6-(5-phosphoribosylamino)uracil reductase: ribD (KIK02_07145).
3) 5-Amino-6-(5'-phosphoribosylamino)uracil => 5-Amino-6-(5'-phospho-D-ribitylamino)uracil. 5-Amino-6-(5'-phospho-D-ribitylamino)uracil + NADP+ <=> 5-Amino-6-(5'-phosphoribosylamino)uracil + NADPH + H+ (R03458, EC 1.1.1.193). Catalysed by diaminohydroxyphosphoribosylaminopyrimidine deaminase / 5-amino-6-(5-phosphoribosylamino)uracil reductase: ribD.
4) 5-Amino-6-(5'-phospho-D-ribitylamino)uracil => 5-Amino-6-(1-D-ribitylamino)uracil. Reaction R07280. No gene is listed for this step.
5) New starting compound: D-Ribulose 5-phosphate => L-3,4-Dihydroxybutan-2-one 4-phosphate. D-Ribulose 5-phosphate <=> L-3,4-Dihydroxybutan-2-one 4-phosphate + Formate (R07281, EC 4.1.99.12). Catalysed by 3,4-dihydroxy 2-butanone 4-phosphate synthase / GTP cyclohydrolase II: ribA.
6) 5-Amino-6-(1-D-ribitylamino)uracil + L-3,4-Dihydroxybutan-2-one 4-phosphate => 6,7-Dimethyl-8-(D-ribityl)lumazine. 5-Amino-6-(1-D-ribitylamino)uracil + L-3,4-Dihydroxybutan-2-one 4-phosphate <=> 6,7-Dimethyl-8-(D-ribityl)lumazine + 2 H2O + Orthophosphate (R04457, EC 2.5.1.78). Catalysed by 6,7-dimethyl-8-ribityllumazine synthase: KIK02_20275.
7) 6,7-Dimethyl-8-(D-ribityl)lumazine => Riboflavin. 2 6,7-Dimethyl-8-(D-ribityl)lumazine <=> Riboflavin + 5-Amino-6-(1-D-ribitylamino)uracil (R00066, EC 2.5.1.9). Catalysed by riboflavin synthase: KIK02_18150.
8) Riboflavin => FMN. ATP + Riboflavin <=> ADP + FMN (R00549, EC 2.7.1.26). Catalysed by riboflavin kinase / FMN adenylyltransferase: KIK02_14960.
9) FMN => FAD. ATP + FMN <=> Diphosphate + FAD (R00161, EC 2.7.7.2). Catalysed by riboflavin kinase / FMN adenylyltransferase: KIK02_14960.

Further reactions:
- Dimethylallyl phosphate + Reduced FMN => Prenylated FMNH2. Dimethylallyl phosphate + Reduced FMN <=> Prenylated FMNH2 + Orthophosphate (R11225, EC 2.5.1.129). Catalysed by flavin prenyltransferase: KIK02_15270.
- Dimethylallyl diphosphate => Dimethylallyl phosphate. Dimethylallyl diphosphate + H2O <=> Dimethylallyl phosphate + Orthophosphate (R12896, EC 3.6.1.-). Catalysed by ADP-ribose diphosphatase: KIK02_22020.
